Organism: Streptomyces cellostaticus. Proteins placed by automatic annotation (unreviewed entries).

Member: pyridoxal 5'-phosphate synthase (glutamine hydrolyzing) (EC 4.3.3.6). Genes: pdxS (AQI88_12670, A0A101NNK9)
  aldehydo-D-ribose 5-phosphate + D-glyceraldehyde 3-phosphate + L-glutamine = pyridoxal 5'-phosphate + L-glutamate + phosphate + 3 H2O + H(+) [RHEA:31507]
Member: pyridoxal 5'-phosphate synthase (glutamine hydrolyzing) (EC 4.3.3.6); glutaminase (EC 3.5.1.2). Genes: pdxT (AQI88_12675, A0A101NN54)
  aldehydo-D-ribose 5-phosphate + D-glyceraldehyde 3-phosphate + L-glutamine = pyridoxal 5'-phosphate + L-glutamate + phosphate + 3 H2O + H(+) [RHEA:31507]
  L-glutamine + H2O = L-glutamate + NH4(+) [RHEA:15889]

Pathway: pyridoxal 5'-phosphate biosynthesis (cofactor biosynthesis) in Streptomyces cellostaticus.
